Organism: Aidingimonas halophila. Proteins placed by automatic annotation (unreviewed entries).

Sub-pathway: protein N(6)-(lipoyl)lysine from octanoyl-[acyl-carrier-protein]
Step 1 of 2: lipoyl(octanoyl) transferase (EC 2.3.1.181). Genes: lipB (SAMN05443545_10569, A0A1H3AYE2)
  octanoyl-[ACP] + L-lysyl-[protein] = N(6)-octanoyl-L-lysyl-[protein] + holo-[ACP] + H(+) [RHEA:17665]
Step 2 of 2: lipoyl synthase (EC 2.8.1.8). Genes: lipA (SAMN05443545_10570, A0A1H3B147)
  [[Fe-S] cluster scaffold protein carrying a second [4Fe-4S](2+) cluster] + N(6)-octanoyl-L-lysyl-[protein] + 2 oxidized [2Fe-2S]-[ferredoxin] + 2 S-adenosyl-L-methionine + 4 H(+) = [[Fe-S] cluster scaffold protein] + N(6)-[(R)-dihydrolipoyl]-L-lysyl-[protein] + 4 Fe(3+) + 2 hydrogen sulfide + 2 5'-deoxyadenosine + 2 L-methionine + 2 reduced [2Fe-2S]-[ferredoxin] [RHEA:16585]

Pathway: protein lipoylation via endogenous pathway (protein modification) in Aidingimonas halophila.
